Teichoic acid biosynthesis - Kosakonia calanthes
KEGG pathway kca00552
Organism: Kosakonia calanthes (Prokaryotes > Bacteria > Enterobacteria > Kosakonia)
Derived from the reference map by orthology, which does not show that the pathway is active here.
Only part of this genome's gene assignments is listed here.
Class: Metabolism > Glycan biosynthesis and metabolism

Teichoic acids (TAs) are a class of cell surface glycopolymers found in the cell wall of Gram-positive bacteria. They are anionic polymers consisting of glycerol phosphate (GroP) or ribitol phosphate (RboP) repeat units linked by phosphodiester bonds. There are two types of teichoic acids: wall teichoic acid (WTA), which is attached to peptidoglycan by a disaccharide linkage unit, and lipoteichoic acid (LTA), which is attached to the plasma membrane by the Glc-DAG anchor. The repat units of both WTA and LTA may further be modified by glycosyl residues and/or D-alanine esters, generating structural variations.

Reactions:
  di-trans,poly-cis-Undecaprenyl diphosphate => di-trans,poly-cis-Undecaprenyl phosphate. di-trans,poly-cis-Undecaprenyl diphosphate + H2O <=> di-trans,poly-cis-Undecaprenyl phosphate + Orthophosphate (R05627, EC 3.6.1.27). Catalysed by undecaprenyl-diphosphatase: bacA (AAEY27_03460); undecaprenyl-diphosphatase: ybjG (AAEY27_14635).
  UDP-N-acetyl-D-glucosamine + di-trans,poly-cis-Undecaprenyl phosphate => N-Acetyl-alpha-D-glucosaminyl-diphospho-ditrans,octacis-undecaprenol. UDP-N-acetyl-D-glucosamine + di-trans,poly-cis-Undecaprenyl phosphate <=> N-Acetyl-alpha-D-glucosaminyl-diphospho-ditrans,octacis-undecaprenol + UMP (R12859, EC 2.7.8.33). Catalysed by UDP-GlcNAc:undecaprenyl-phosphate/decaprenyl-phosphate GlcNAc-1-phosphate transferase: wecA (AAEY27_21350).
